Protein lipoylation via endogenous pathway in Streptomyces gilvosporeus

Class: Protein modification. Proteins placed by automatic annotation (unreviewed entries).

Sub-pathway: protein N(6)-(lipoyl)lysine from octanoyl-[acyl-carrier-protein]
Step 1 of 2: lipoyl(octanoyl) transferase (EC 2.3.1.181). Genes: lipB (B1H19_12860, A0A1V0TPW9)
  octanoyl-[ACP] + L-lysyl-[protein] = N(6)-octanoyl-L-lysyl-[protein] + holo-[ACP] + H(+) [RHEA:17665]
Step 2 of 2: lipoyl synthase (EC 2.8.1.8). Genes: lipA (B1H19_12865, A0A1V0TPX5)
  [[Fe-S] cluster scaffold protein carrying a second [4Fe-4S](2+) cluster] + N(6)-octanoyl-L-lysyl-[protein] + 2 oxidized [2Fe-2S]-[ferredoxin] + 2 S-adenosyl-L-methionine + 4 H(+) = [[Fe-S] cluster scaffold protein] + N(6)-[(R)-dihydrolipoyl]-L-lysyl-[protein] + 4 Fe(3+) + 2 hydrogen sulfide + 2 5'-deoxyadenosine + 2 L-methionine + 2 reduced [2Fe-2S]-[ferredoxin] [RHEA:16585]
